# Penicillin and cephalosporin biosynthesis - Nocardioides mesophilus
KEGG pathway nmes00311
Organism: Nocardioides mesophilus (Prokaryotes > Bacteria > Actinomycetota > Nocardioides)
Genes are placed on KEGG's reference pathway by orthology. The organism may not use every step.
Class: Metabolism > Biosynthesis of other secondary metabolites

Penicillins (Penams) and cephalosporins (cephems) are beta-lactam antibiotics containing 6-aminopenicillanate (6-APA) and 7-aminocephalosporanate (7-ACA) nuclei, respectively. 6-APA and 7-ACA are key intermediates for a variety of semisynthetic penicillin and cephalosporin derivatives. Penicillins are produced only by fungi, while cephalosporins (including cephamycins) are produced by fungi and bacteria. Both antibiotics are synthesized from L-2-aminoadipate, L-cysteine and L-valine through a common pathway. It starts with the condensation of these three amino acids by the non-ribosomal peptide synthetase to form the tripeptide delta-(L-2-aminoadipyl)-L-cysteinyl-D-valine (ACV). The linear ACV tripeptide is then converted to bicyclic isopenicillin N by isopenicillin N synthase, in which the beta-lactam ring is formed. Isopenicillin N is the branch point of penicillin and cephalosporin pathways.

Reactions
* Isopenicillin N <=> Penicillin N (R04147, EC 5.1.1.17). Catalysed by isopenicillin-N epimerase: H9L09_05140.
* Cephalosporin C => (7R)-7-(5-Carboxy-5-oxopentanoyl)aminocephalosporinate. Cephalosporin C + H2O + Oxygen <=> (7R)-7-(5-Carboxy-5-oxopentanoyl)aminocephalosporinate + Ammonia + Hydrogen peroxide (R07400, EC 1.4.3.3). Catalysed by D-amino-acid oxidase: H9L09_15860.
* Penicillin => 6-Aminopenicillanate. Penicillin + H2O <=> Carboxylate + 6-Aminopenicillanate (R02170, EC 3.5.1.11). Catalysed by penicillin G amidase: H9L09_13360.
* Penicillin => Penicilloic acid. Penicillin + H2O <=> Penicilloic acid (R06363, EC 3.5.2.6). Catalysed by beta-lactamase class A: bla (H9L09_01650), H9L09_01690, H9L09_21305.

Other genes on the map
* H9L09_09560: peptidase C45 [K19200]
